3,4-dihydroxybenzoate biosynthesis in Actinomycetospora succinea

Class: Aromatic compound metabolism. Proteins placed by automatic annotation (unreviewed entries).

Sub-pathway: 3,4-dihydroxybenzoate from 3-dehydroquinate
Step 2 of 2: 3-dehydroshikimate dehydratase (EC 4.2.1.118). Genes: EV188_101382 (A0A4R6VMH2)
  3-dehydroshikimate = 3,4-dihydroxybenzoate + H2O [RHEA:24848]
